Phospholipid metabolism in Microbispora triticiradicis

Class: Lipid metabolism. Proteins placed by automatic annotation (unreviewed entries).

Member: acyl phosphate:glycerol-3-phosphate acyltransferase (EC 2.3.1.275). Genes: plsY (FED44_07785, A0A5R8ZG30)
  an acyl phosphate + sn-glycerol 3-phosphate = a 1-acyl-sn-glycero-3-phosphate + phosphate [RHEA:34075]
Member: phosphate acyltransferase (EC 2.3.1.274). Genes: plsX (FED44_22605, A0A5R8YWR1), plsX (FED44_07800, A0A5R8ZE69)
  a fatty acyl-[ACP] + phosphate = an acyl phosphate + holo-[ACP] [RHEA:42292]
Other members. Genes: pgsA (FED44_18525, A0A5R8YZG2), FED44_12885 (A0A5R8Z4W4)
